Aminobenzoate degradation - Citrobacter freundii CFNIH1
KEGG pathway cfd00627
Organism: Citrobacter freundii CFNIH1 (Prokaryotes > Bacteria > Enterobacteria > Citrobacter)
Derived from the reference map by orthology, which does not show that the pathway is active here.
Class: Metabolism > Xenobiotics biodegradation and metabolism

## Reactions
* Benzoyl phosphate => Benzoate. Benzoyl phosphate + H2O <=> Benzoate + Orthophosphate (R01421, EC 3.6.1.7). Catalysed by acylphosphatase: CFNIH1_14885.
* Phenol => 4-Hydroxybenzoate. 4-Hydroxybenzoate <=> Phenol + CO2 (R01238, EC 4.1.1.61). Catalysed by vanillate/4-hydroxybenzoate decarboxylase subunit C: CFNIH1_00715; flavin prenyltransferase: CFNIH1_00720, CFNIH1_01415, CFNIH1_23105; vanillate/4-hydroxybenzoate decarboxylase subunit D: CFNIH1_00710.
* Gallate => 1,2,3-Trihydroxybenzene. Gallate <=> 1,2,3-Trihydroxybenzene + CO2 (R03247, EC 4.1.1.59). Catalysed by gallate decarboxylase subunit C: CFNIH1_01410.
* 3-Hydroxy-5-oxohexanoate => 3-Hydroxy-5-oxohexanoyl-CoA. 3-Hydroxy-5-oxohexanoate + Acetyl-CoA <=> 3-Hydroxy-5-oxohexanoyl-CoA + Acetate (R07832, EC 2.8.3.8). Catalysed by acetate CoA/acetoacetate CoA-transferase alpha subunit: CFNIH1_22730; acetate CoA/acetoacetate CoA-transferase beta subunit: CFNIH1_22735; acetate CoA-transferase: CFNIH1_16765.

## Compounds on the reference map, across all species
Catechol; Anthranilate; Phenol; 4-Hydroxybenzoate; Benzoate; 2,3-Dihydroxybenzoate; 3,4-Dihydroxybenzoate; Benzaldehyde; Aniline; p-Benzoquinone; Benzoyl-CoA; Hydroquinone; 4-Aminobenzoate; 3-Hydroxyanthranilate; 4-Hydroxybenzaldehyde; 4-Hydroxy-3-methoxy-benzaldehyde; 4-Nitrophenol; Crotonoyl-CoA; 1,2,3-Trihydroxybenzene; (S)-3-Hydroxybutanoyl-CoA; Gallate; o-Methoxyphenol; (R)-Mandelate; (S)-Mandelate; 2-Aminophenol; alpha-Oxo-benzeneacetic acid; Phloroglucinol; 2-Maleylacetate; 4-Nitrocatechol; Anthraniloyl-CoA; 4-Hydroxyaniline; Hydroxylaminobenzene; Phenolic phosphate; Benzene-1,2,4-triol; 4-Hydroxybenzoyl-CoA; (S)-4-Hydroxymandelate; 4-Nitrophenyl phosphate; 4-Hydroxyphenylglyoxylate; 2-Pyrone-4,6-dicarboxylate; 2-Aminomuconate semialdehyde; (1E)-4-Oxobut-1-ene-1,2,4-tricarboxylate; 4-Carboxy-2-hydroxymuconate semialdehyde; 2-Amino-5-oxocyclohex-1-enecarbonyl-CoA; 3-O-Methylgallate; Benzoyl phosphate; Vanillyl alcohol; 4-Aminobenzenesulfonate; Terephthalate; Parathion; Aminoparathion; Paraoxon; Diethylthiophosphoric acid; Diethylphosphoric acid; Vanillate; 4-Carboxy-4'-sulfoazobenzene; 4-Sulfocatechol; 3-Sulfomuconate; 4-Sulfolactone; Dihydrophloroglucinol; Nitrobenzene; Nitrosobenzene; 2-Hydroxy-1,4-benzoquinone; (R)-Mandelamide; 1,4-Cyclohexanedione; Benzonitrile; Benzamide; Syringic acid; 3-Nitrophenol; 3-Hydroxyaminophenol; Aminohydroquinone; Phenylboronic acid; o-Nitrobenzoate; o-Hydroxylaminobenzoate; Cyclopropanecarboxylate; Cyclopropanecarboxyl-CoA; 3-Hydroxy-5-oxohexanoate; 3-Hydroxy-5-oxohexanoyl-CoA; Thiobenzamide; Thiobenzamide S-oxide; Thiobenzamide S,S-dioxide; 5-Carboxyvanillic acid; 4-Carboxy-2-hydroxy-6-methoxy-6-oxohexa-2,4-dienoate; 5,5'-Dehydrodivanillate; 2,2',3-Trihydroxy-3'-methoxy-5,5'-dicarboxybiphenyl; 4-[2-(5-Carboxy-2-hydroxy-3-methoxyphenyl)-2-oxoethylidene]-2-hydroxy-2-pentenedioate; 4-Aminocatechol

## Related pathways
* Benzoate degradation; Tryptophan metabolism
